# Cell wall organisation > hemicellulose > xylan > modification and degradation > O-acetyltransferase (RWA)

Organism: Glycine max
Source: MapMan bin assignment (PLAZA 5.0)

Genes assigned to this bin (4):
LOC100787763 LOC100794337 LOC100808555 LOC100817430

Identifier: 21.2.2.2.1
Parent bin: Cell wall organisation > hemicellulose > xylan > modification and degradation
